IMP biosynthesis via salvage pathway in Tolypocladium ophioglossoides CBS 100239

Class: Purine metabolism. Proteins placed by automatic annotation (unreviewed entries).

Other members. Genes: TOPH_04968 (A0A0L0N9E5)
